Organism: Zasmidium cellare ATCC 36951. Proteins placed by automatic annotation (unreviewed entries).

Sub-pathway: D-glyceraldehyde 3-phosphate and acetaldehyde from 2-deoxy-alpha-D-ribose 1-phosphate
Step 2 of 2: deoxyribose-phosphate aldolase (EC 4.1.2.4). Genes: M409DRAFT_68682 (A0A6A6C874), M409DRAFT_23175 (A0A6A6CH20)
  2-deoxy-D-ribose 5-phosphate = D-glyceraldehyde 3-phosphate + acetaldehyde [RHEA:12821]

Pathway: 2-deoxy-D-ribose 1-phosphate degradation (carbohydrate degradation) in Zasmidium cellare ATCC 36951.
